# Cellular respiration > oxidative phosphorylation > NADH dehydrogenase complex > module Q (electron output) > component NQO9/TYKY

Organism: Avicennia marina
Source: MapMan bin assignment (PLAZA 5.0)

Genes assigned to this bin (1):
- MSTRG.5398

Identifier: 2.4.1.2.4
Parent bin: Cellular respiration > oxidative phosphorylation > NADH dehydrogenase complex > module Q (electron output)
